Lipid metabolism > lipid trafficking > endoplasmic reticulum-plastid lipid transfer > long-chain acyl-CoA synthetase (LACS9)
Oryza sativa ssp. japonica, MapMan bin assignment (PLAZA 5.0)

Identifier: 5.8.2.5
Parent bin: Lipid metabolism > lipid trafficking > endoplasmic reticulum-plastid lipid transfer

Genes assigned to this bin (3):
- LOC4351610 (long chain acyl-CoA synthetase 9, chloroplastic)
- LOC4349889 (long chain acyl-CoA synthetase 9, chloroplastic)
- LOC4338395 (long chain acyl-CoA synthetase 8)
